A KEGG organism pathway
Organism: Chlamydia suis (Prokaryotes > Bacteria > Chlamydiota > Chlamydia)
The steps and any description are KEGG's general ones. This genome's genes are matched to them by orthology.

Reaction sequence 1:
1. D-Fructose 6-phosphate => D-Glucosamine 6-phosphate. L-Glutamine + D-Fructose 6-phosphate <=> L-Glutamate + D-Glucosamine 6-phosphate (R00768, EC 2.6.1.16). Catalysed by glutamine---fructose-6-phosphate transaminase (isomerizing): glmS (Chls_223).
2. D-Glucosamine 6-phosphate <=> alpha-D-Glucosamine 1-phosphate. alpha-D-Glucosamine 1-phosphate <=> D-Glucosamine 6-phosphate (R02060, EC 5.4.2.10). Catalysed by phosphoglucosamine mutase: glmM (Chls_222).
3. alpha-D-Glucosamine 1-phosphate => N-Acetyl-alpha-D-glucosamine 1-phosphate. Acetyl-CoA + alpha-D-Glucosamine 1-phosphate <=> CoA + N-Acetyl-alpha-D-glucosamine 1-phosphate (R05332, EC 2.3.1.157). Catalysed by bifunctional UDP-N-acetylglucosamine pyrophosphorylase / glucosamine-1-phosphate N-acetyltransferase: glucosamine-1-phosphate_N-acetyltransferase (Chls_982).
4. N-Acetyl-alpha-D-glucosamine 1-phosphate => UDP-N-acetyl-alpha-D-glucosamine. UTP + N-Acetyl-alpha-D-glucosamine 1-phosphate <=> Diphosphate + UDP-N-acetyl-alpha-D-glucosamine (R00416, EC 2.7.7.23). Catalysed by UDP-N-acetylglucosamine/UDP-N-acetylgalactosamine diphosphorylase: Chls_095; bifunctional UDP-N-acetylglucosamine pyrophosphorylase / glucosamine-1-phosphate N-acetyltransferase: glucosamine-1-phosphate_N-acetyltransferase.
5. UDP-N-acetyl-alpha-D-glucosamine => UDP-N-acetyl-3-(1-carboxyvinyl)-D-glucosamine. Phosphoenolpyruvate + UDP-N-acetyl-alpha-D-glucosamine <=> UDP-N-acetyl-3-(1-carboxyvinyl)-D-glucosamine + Orthophosphate (R00660, EC 2.5.1.7). Catalysed by UDP-N-acetylglucosamine 1-carboxyvinyltransferase: murA (Chls_796).
6. UDP-N-acetyl-3-(1-carboxyvinyl)-D-glucosamine => UDP-N-acetylmuramate. UDP-N-acetylmuramate + NAD+ <=> UDP-N-acetyl-3-(1-carboxyvinyl)-D-glucosamine + NADH + H+ (R03191, EC 1.3.1.98). Catalysed by UDP-N-acetylmuramate dehydrogenase: murB (Chls_242). Alternatively: UDP-N-acetylmuramate + NADP+ <=> UDP-N-acetyl-3-(1-carboxyvinyl)-D-glucosamine + NADPH + H+ (R03192, EC 1.3.1.98). Catalysed by UDP-N-acetylmuramate dehydrogenase: murB.

Further reactions:
- N-Acetyl-alpha-D-galactosamine 1-phosphate <=> UDP-N-acetyl-D-galactosamine. UTP + N-Acetyl-alpha-D-galactosamine 1-phosphate <=> Diphosphate + UDP-N-acetyl-D-galactosamine (R10183, EC 2.7.7.83). Catalysed by UDP-N-acetylglucosamine/UDP-N-acetylgalactosamine diphosphorylase: Chls_095.
- D-Mannose 6-phosphate <=> D-Mannose 1-phosphate (R01818, EC 5.4.2.8). Catalysed by phosphomannomutase: Phosphomannomutase (Chls_612).
- alpha-D-Glucose 6-phosphate <=> beta-D-Fructose 6-phosphate (R02740, EC 5.3.1.9). Catalysed by glucose-6-phosphate isomerase: pgi (Chls_706).
- alpha-D-Glucose 6-phosphate <=> D-Fructose 6-phosphate (R13199, EC 5.3.1.9). Catalysed by glucose-6-phosphate isomerase: pgi.
- D-Glucose 1-phosphate <=> ADP-glucose. ATP + D-Glucose 1-phosphate <=> Diphosphate + ADP-glucose (R00948, EC 2.7.7.27). Catalysed by glucose-1-phosphate adenylyltransferase: glgC (Chls_834).

The pathway described above: Amino sugar and nucleotide sugar metabolism - Chlamydia suis
KEGG pathway csui00520
Class: Metabolism > Glycan biosynthesis and metabolism

Modules complete in this genome:
- UDP-GlcNAc biosynthesis, prokaryotes, Fru-6P => UDP-GlcNAc (M00909)
- UDP-MurNAc biosynthesis, Fru-6P => UDP-MurNAc (M00995)
